# C5-Branched dibasic acid metabolism - Streptomyces hawaiiensis
KEGG pathway shaw00660
Organism: Streptomyces hawaiiensis (Prokaryotes > Bacteria > Actinomycetota > Streptomyces)
Projected from a reference pathway through KEGG orthologs, so not all of it need apply to this organism.
Only part of this genome's gene assignments is listed here.
Class: Metabolism > Carbohydrate metabolism

Reactions
- (R)-2-Methylmalate <=> 2-Methylmaleate. (R)-2-Methylmalate <=> 2-Methylmaleate + H2O (R03896, EC 4.2.1.35). Catalysed by 3-isopropylmalate/(R)-2-methylmalate dehydratase large subunit: leuC (CEB94_29085); 3-isopropylmalate/(R)-2-methylmalate dehydratase small subunit: leuD (CEB94_29090).
- 2-Methylmaleate <=> D-erythro-3-Methylmalate. 2-Methylmaleate + H2O <=> D-erythro-3-Methylmalate (R03898, EC 4.2.1.35). Catalysed by 3-isopropylmalate/(R)-2-methylmalate dehydratase large subunit: leuC; 3-isopropylmalate/(R)-2-methylmalate dehydratase small subunit: leuD.
- Pyruvate => (S)-2-Acetolactate. (S)-2-Acetolactate + CO2 <=> 2 Pyruvate (R00226, EC 2.2.1.6). Catalysed by acetolactate synthase I/II/III large subunit: CEB94_15190, CEB94_22285, CEB94_28805; acetolactate synthase I/III small subunit: CEB94_28810.
- Itaconate <=> Itaconyl-CoA. ATP + Itaconate + CoA <=> ADP + Orthophosphate + Itaconyl-CoA (R02404, EC 6.2.1.5). Catalysed by succinyl-CoA synthetase beta subunit: CEB94_25225.
